MapMan bin: RNA processing > organelle machinery > pre-mRNA splicing > plastidial RNA splicing > group-II intron splicing > splicing factor (WSL4)
Species: Davidia involucrata
Database: MapMan bin assignment (PLAZA 5.0)
Identifier: 16.11.4.1.1.11
Parent bin: RNA processing > organelle machinery > pre-mRNA splicing > plastidial RNA splicing > group-II intron splicing

Genes assigned to this bin (1):
- Dinv22007
